Pathway: Glyoxylate and dicarboxylate metabolism - Spiribacter salinus
KEGG pathway ssal00630
Organism: Spiribacter salinus (Prokaryotes > Bacteria > other Gammaproteobacteria > Spiribacter)
Projected from a reference pathway through KEGG orthologs, so not all of it need apply to this organism.
Class: Metabolism > Carbohydrate metabolism

## Glyoxylate cycle (module M00012, complete in this genome)
1. Acetyl-CoA + Oxaloacetate <=> Citrate. Citrate + CoA <=> Acetyl-CoA + H2O + Oxaloacetate (R00351, EC 2.3.3.1). Catalysed by citrate synthase: SPISAL_01410.
2. Citrate <=> cis-Aconitate. Citrate <=> cis-Aconitate + H2O (R01325, EC 4.2.1.3). Catalysed by aconitate hydratase: SPISAL_05850.
3. cis-Aconitate <=> Isocitrate. Isocitrate <=> cis-Aconitate + H2O (R01900, EC 4.2.1.3). Catalysed by aconitate hydratase: SPISAL_05850.
4. Isocitrate => Glyoxylate. Isocitrate <=> Succinate + Glyoxylate (R00479, EC 4.1.3.1). Catalysed by isocitrate/methylisocitrate lyase: SPISAL_00460.
5. Acetyl-CoA + Glyoxylate <=> (S)-Malate. (S)-Malate + CoA <=> Acetyl-CoA + H2O + Glyoxylate (R00472, EC 2.3.3.9). Catalysed by malate synthase: SPISAL_05875.
6. (S)-Malate <=> Oxaloacetate. (S)-Malate + NAD+ <=> Oxaloacetate + NADH + H+ (R00342, EC 1.1.1.37). Catalysed by malate dehydrogenase: SPISAL_07340.

## Further reactions
Acetyl-CoA => Acetoacetyl-CoA. 2 Acetyl-CoA <=> CoA + Acetoacetyl-CoA (R00238, EC 2.3.1.9). Catalysed by acetyl-CoA C-acetyltransferase: SPISAL_02135.
Acetoacetyl-CoA => (R)-3-Hydroxybutanoyl-CoA. (R)-3-Hydroxybutanoyl-CoA + NADP+ <=> Acetoacetyl-CoA + NADPH + H+ (R01977, EC 1.1.1.36). Catalysed by acetoacetyl-CoA reductase: SPISAL_03715, SPISAL_02145.
2-Phosphoglycolate => Glycolate. 2-Phosphoglycolate + H2O <=> Glycolate + Orthophosphate (R01334, EC 3.1.3.18). Catalysed by phosphoglycolate phosphatase: SPISAL_01740.
Glycolate + Oxygen <=> Glyoxylate + Hydrogen peroxide (R00475, EC 1.1.3.15). Catalysed by glycolate dehydrogenase FAD-linked subunit: SPISAL_05245; glycolate dehydrogenase FAD-binding subunit: SPISAL_05250; glycolate dehydrogenase iron-sulfur subunit: SPISAL_05255.
Glyoxylate + L-Glutamate => 2-Oxoglutarate + Glycine. Glycine + 2-Oxoglutarate <=> Glyoxylate + L-Glutamate (R00372, EC 2.6.1.44). Catalysed by alanine-glyoxylate transaminase / serine-glyoxylate transaminase / serine-pyruvate transaminase: SPISAL_04895.
Glyoxylate => Glycine. L-Alanine + Glyoxylate <=> Pyruvate + Glycine (R00369, EC 2.6.1.44). Catalysed by alanine-glyoxylate transaminase / serine-glyoxylate transaminase / serine-pyruvate transaminase: SPISAL_04895.
Glycine => L-Serine. 5,10-Methylenetetrahydrofolate + Glycine + H2O <=> Tetrahydrofolate + L-Serine (R00945, EC 2.1.2.1). Catalysed by glycine hydroxymethyltransferase: glyA (SPISAL_02350).
L-Serine + Glyoxylate <=> Hydroxypyruvate + Glycine (R00588, EC 2.6.1.45). Catalysed by alanine-glyoxylate transaminase / serine-glyoxylate transaminase / serine-pyruvate transaminase: SPISAL_04895.
Hydroxypyruvate => D-Glycerate. D-Glycerate + NAD+ <=> Hydroxypyruvate + NADH + H+ (R01388, EC 1.1.1.29). Catalysed by glycerate dehydrogenase: SPISAL_04015.
Glycine => Ammonia. Glycine + Tetrahydrofolate + NAD+ <=> 5,10-Methylenetetrahydrofolate + Ammonia + CO2 + NADH + H+ (R01221, EC 1.4.1.27). Catalysed by dihydrolipoyl dehydrogenase: SPISAL_00385, SPISAL_00205; glycine cleavage system H protein: SPISAL_08145.
L-Aspartate + Glyoxylate => Glycine + Oxaloacetate. Glycine + Oxaloacetate <=> Glyoxylate + L-Aspartate (R00373, EC 2.6.1.35). Catalysed by glycine---oxaloacetate transaminase: SPISAL_04895.
Formate <=> CO2. Formate + NAD+ <=> H+ + CO2 + NADH (R00519, EC 1.17.1.9). Catalysed by formate dehydrogenase major subunit: SPISAL_00850; formate dehydrogenase beta subunit: SPISAL_00860.
Glycolate => Glyoxylate. Glycolate + Acceptor <=> Glyoxylate + Reduced acceptor (R00476, EC 1.1.99.14). Catalysed by glycolate dehydrogenase FAD-linked subunit: SPISAL_05245; glycolate dehydrogenase FAD-binding subunit: SPISAL_05250; glycolate dehydrogenase iron-sulfur subunit: SPISAL_05255.
Glycolate <=> Glyoxylate. Glycolate + NAD+ <=> Glyoxylate + NADH + H+ (R00717, EC 1.1.1.29). Catalysed by glycerate dehydrogenase: SPISAL_04015.
L-Glutamate => L-Glutamine. ATP + L-Glutamate + Ammonia <=> ADP + Orthophosphate + L-Glutamine (R00253, EC 6.3.1.2). Catalysed by glutamine synthetase: SPISAL_00045.
D-Glycerate => 2-Phospho-D-glycerate. D-Glycerate + ATP <=> 2-Phospho-D-glycerate + ADP (R08572, EC 2.7.1.165). Catalysed by glycerate 2-kinase: SPISAL_06415.
Acetate => Acetyl-CoA. ATP + Acetate + CoA <=> AMP + Diphosphate + Acetyl-CoA (R00235, EC 6.2.1.1). Catalysed by acetyl-CoA synthetase: SPISAL_03230.
4-Hydroxy-2-oxoglutarate <=> Pyruvate + Glyoxylate (R00470, EC 4.1.3.42). Catalysed by 2-dehydro-3-deoxyphosphogluconate aldolase / (4S)-4-hydroxy-2-oxoglutarate aldolase: SPISAL_03610.
N-Formylderivatives => Formate. 10-Formyltetrahydrofolate + H2O <=> Formate + Tetrahydrofolate (R00944, EC 3.5.1.10). Catalysed by formyltetrahydrofolate deformylase: SPISAL_02320.
meso-Tartaric acid <=> 2-Hydroxy-3-oxosuccinate. meso-Tartaric acid + NAD+ <=> 2-Hydroxy-3-oxosuccinate + NADH + H+ (R02545, EC 1.1.1.93). Catalysed by tartrate dehydrogenase/decarboxylase / D-malate dehydrogenase: SPISAL_00735.
(R,R)-Tartaric acid <=> 2-Hydroxy-3-oxosuccinate. (R,R)-Tartaric acid + NAD+ <=> 2-Hydroxy-3-oxosuccinate + NADH + H+ (R06180, EC 1.1.1.93). Catalysed by tartrate dehydrogenase/decarboxylase / D-malate dehydrogenase: SPISAL_00735.

## Modules complete in this genome
Glyoxylate cycle (M00012)
